Methylglyoxal degradation in Martelella endophytica

Class: Secondary metabolite metabolism. Proteins placed by automatic annotation (unreviewed entries).

Sub-pathway: (R)-lactate from methylglyoxal
Step 2 of 2: hydroxyacylglutathione hydrolase (EC 3.1.2.6). Genes: gloB (TM49_20355, A0A0D5LTG7)
  an S-(2-hydroxyacyl)glutathione + H2O = a 2-hydroxy carboxylate + glutathione + H(+) [RHEA:21864]
